Organism: Pseudomonas reinekei. Proteins placed by automatic annotation (unreviewed entries).

Sub-pathway: phosphatidylglycerol from CDP-diacylglycerol
Step 2 of 2: phosphatidylglycerophosphatase (EC 3.1.3.27). Genes: BVK86_23225 (A0A1H0QVS6)
  a 1,2-diacyl-sn-glycero-3-phospho-(1'-sn-glycero-3'-phosphate) + H2O = a 1,2-diacyl-sn-glycero-3-phospho-(1'-sn-glycerol) + phosphate [RHEA:33751]

Pathway: phosphatidylglycerol biosynthesis (phospholipid metabolism) in Pseudomonas reinekei.
